Organism: Solanum tuberosum
Source: MapMan bin assignment (Mercator4 v7, UniTato)

Genes assigned to this bin (1):
- Soltu.DM.11G011210

MapMan bin: Chromatin organisation > histone chaperone activities > histone chaperone *(CHZ)
Identifier: 11.2.9
Parent bin: Chromatin organisation > histone chaperone activities
